NADH dehydrogenase in Fenollaria massiliensis C0061C2

Genome GCF_023347705.1 (Clostridia); 3 of 15 orthologous groups present.

- NuoI, Formate hydrogenlyase subunit 6/NADH:ubiquinone oxidoreductase 23 kD subunit (chain I) (COG1143; EC 7.1.1.2): M1R53_RS01005 (WP_249242776.1, 525 aa), M1R53_RS05455 (WP_249242271.1, 1178 aa)
- NuoF, NADH:ubiquinone oxidoreductase, NADH-binding 51 kD subunit (chain F) (COG1894; EC 7.1.1.2): M1R53_RS01005 (WP_249242776.1, 525 aa)
- NuoE, NADH:ubiquinone oxidoreductase 24 kD subunit (chain E) (COG1905; EC 7.1.1.2): M1R53_RS01010 (WP_249242777.1, 160 aa)
Not found in this genome: NuoB (COG0377), NuoD (COG0649), NuoK (COG0713), NuoA (COG0838), NuoJ (COG0839), NuoC (COG0852), NuoH (COG1005), NuoN (COG1007), NuoM (COG1008), NuoL (COG1009), NuoG (COG1034), NDUFA12 (COG3761)
